One subsystem of EMBL GEMs Photobacterium halotolerans DSM 18316, a genome-scale metabolic model of Photobacterium halotolerans DSM 18316: 4 reactions and 6 genes.
The model file names no subsystems; reactions are grouped by the subsystem or pathway that their identifiers have in BiGG, VMH, KEGG or MetaCyc, so a group may be only a fragment of its pathway.

1. Glycolate oxidase, EC 1.1.3.15
   Glycolate + O2 -> Glyoxylate + Hydrogen peroxide  (cytosol)
   Genes: WP_027251838.1 or WP_027252514.1

2. Glyoxylate oxidase
   Glyoxylate + H2O + NAD+ -> 2 H+ + NADH + Oxalate  (cytosol)
   Genes: WP_027252259.1 or WP_027253297.1

3. Serine-glyoxilate aminotransferase, EC 2.6.1.45
   Glyoxylate + L-Serine <-> Glycine + Hydroxypyruvate  (cytosol)
   Genes: WP_027252168.1

4. Glycine oxidase, EC 1.4.3.19, 1.4.3.3
   Glycine + H2O + O2 -> Glyoxylate + Hydrogen peroxide + Ammonium  (cytosol)
   Genes: WP_051288286.1

Genes: WP_027252259.1, WP_027253297.1, WP_027251838.1, WP_027252514.1, WP_051288286.1, WP_027252168.1

Subsystem: Glyoxylate and dicarboxylate metabolism